Lipoic acid metabolism - Paraburkholderia edwinii
KEGG pathway pew00785
Organism: Paraburkholderia edwinii (Prokaryotes > Bacteria > Betaproteobacteria > Paraburkholderia)
The steps and any description are KEGG's general ones. This genome's genes are matched to them by orthology.
Class: Metabolism > Metabolism of cofactors and vitamins

[Pyruvate oxidation, pyruvate => acetyl-CoA (module M00307, complete in this genome)]
(1) Pyruvate + Thiamin diphosphate => 2-(alpha-Hydroxyethyl)thiamine diphosphate. Pyruvate + Thiamin diphosphate <=> 2-(alpha-Hydroxyethyl)thiamine diphosphate + CO2 (R00014, EC 1.2.4.1). Catalysed by pyruvate dehydrogenase E1 component: mdeB (KZJ38_10860), aceE (KZJ38_14260).
(2) 2-(alpha-Hydroxyethyl)thiamine diphosphate + Enzyme N6-(lipoyl)lysine <=> [Dihydrolipoyllysine-residue acetyltransferase] S-acetyldihydrolipoyllysine + Thiamin diphosphate (R03270, EC 1.2.4.1). Catalysed by pyruvate dehydrogenase E1 component: mdeB, aceE.
(3) [Dihydrolipoyllysine-residue acetyltransferase] S-acetyldihydrolipoyllysine => Acetyl-CoA + Enzyme N6-(dihydrolipoyl)lysine. Acetyl-CoA + Enzyme N6-(dihydrolipoyl)lysine <=> CoA + [Dihydrolipoyllysine-residue acetyltransferase] S-acetyldihydrolipoyllysine (R02569, EC 2.3.1.12). Catalysed by pyruvate dehydrogenase E2 component (dihydrolipoyllysine-residue acetyltransferase): aceF (KZJ38_14255), KZJ38_35270.
Alternative to steps 1-3: Pyruvate => Acetyl-CoA. Pyruvate + CoA + NAD+ <=> Acetyl-CoA + CO2 + NADH + H+ (R00209, EC 1.2.1.104). Catalysed by pyruvate dehydrogenase E1 component: mdeB, aceE; dihydrolipoyl dehydrogenase: lpdA (KZJ38_09410), lpdA (KZJ38_14250), KZJ38_33225; pyruvate dehydrogenase E2 component (dihydrolipoyllysine-residue acetyltransferase): aceF, KZJ38_35270.
(4) Enzyme N6-(dihydrolipoyl)lysine <=> Enzyme N6-(lipoyl)lysine. Enzyme N6-(dihydrolipoyl)lysine + NAD+ <=> Enzyme N6-(lipoyl)lysine + NADH + H+ (R07618, EC 1.8.1.4). Catalysed by dihydrolipoyl dehydrogenase: lpdA, KZJ38_33225.

[Lipoic acid biosynthesis, plants and bacteria, octanoyl-ACP => dihydrolipoyl-E2/H (module M00881, complete in this genome)]
(1) Octanoyl-[acp] => [Lipoyl-carrier protein E2]-N6-octanoyl-L-lysine. Octanoyl-[acp] + Lipoyl-carrier protein E2 <=> [Lipoyl-carrier protein E2]-N6-octanoyl-L-lysine + Acyl-carrier protein (R12427, EC 2.3.1.181). Catalysed by lipoyl(octanoyl) transferase: lipB (KZJ38_21645).
(2) [Lipoyl-carrier protein E2]-N6-octanoyl-L-lysine => Enzyme N6-(dihydrolipoyl)lysine. [Lipoyl-carrier protein E2]-N6-octanoyl-L-lysine + [Fe-S] cluster scaffold protein carrying a [4Fe-4S]2+ cluster + 2 S-Adenosyl-L-methionine + 2 Reduced [2Fe-2S] ferredoxin + 8 H+ <=> Enzyme N6-(dihydrolipoyl)lysine + [Fe-S] cluster scaffold protein + 2 Hydrogen sulfide + 4 Fe2+ + 2 L-Methionine + 2 5'-Deoxyadenosine + 2 Oxidized [2Fe-2S] ferredoxin (R12423, EC 2.8.1.8). Catalysed by lipoyl synthase: lipA (KZJ38_21640), lipA (KZJ38_35265).
(3) From the substrate of step 1: Octanoyl-[acp] => [Glycine cleavage system H]-N6-octanoyl-L-lysine. Octanoyl-[acp] + Glycine cleavage system H <=> [Glycine cleavage system H]-N6-octanoyl-L-lysine + Acyl-carrier protein (R12428, EC 2.3.1.181). Catalysed by lipoyl(octanoyl) transferase: lipB.
(4) [Glycine cleavage system H]-N6-octanoyl-L-lysine => Dihydrolipoylprotein. [Glycine cleavage system H]-N6-octanoyl-L-lysine + [Fe-S] cluster scaffold protein carrying a [4Fe-4S]2+ cluster + 2 S-Adenosyl-L-methionine + 2 Reduced [2Fe-2S] ferredoxin + 8 H+ <=> Dihydrolipoylprotein + [Fe-S] cluster scaffold protein + 2 Hydrogen sulfide + 4 Fe2+ + 2 L-Methionine + 2 5'-Deoxyadenosine + 2 Oxidized [2Fe-2S] ferredoxin (R12424, EC 2.8.1.8). Catalysed by lipoyl synthase: lipA.

[Glycine cleavage system (module M00621, complete in this genome)]
(1) Glycine + Lipoylprotein <=> [Protein]-S8-aminomethyldihydrolipoyllysine + CO2 (R03425, EC 1.4.4.2). Catalysed by glycine cleavage system P protein (glycine dehydrogenase): gcvP (KZJ38_01865).
(2) [Protein]-S8-aminomethyldihydrolipoyllysine + Tetrahydrofolate <=> Dihydrolipoylprotein + 5,10-Methylenetetrahydrofolate + Ammonia (R04125, EC 2.1.2.10). Catalysed by glycine cleavage system T protein (aminomethyltransferase): gcvT (KZJ38_01855).
(3) Dihydrolipoylprotein <=> Lipoylprotein. Dihydrolipoylprotein + NAD+ <=> Lipoylprotein + NADH + H+ (R03815, EC 1.8.1.4). Catalysed by dihydrolipoyl dehydrogenase: lpdA, KZJ38_33225.
(4) From the substrate of step 2: Glycine + Tetrahydrofolate => Ammonia + 5,10-Methylenetetrahydrofolate. Glycine + Tetrahydrofolate + NAD+ <=> 5,10-Methylenetetrahydrofolate + Ammonia + CO2 + NADH + H+ (R01221, EC 1.4.1.27). Catalysed by glycine cleavage system P protein (glycine dehydrogenase): gcvP; dihydrolipoyl dehydrogenase: lpdA, KZJ38_33225; glycine cleavage system T protein (aminomethyltransferase): gcvT; glycine cleavage system H protein: gcvH (KZJ38_01860).

[Further reactions]
2-Oxoglutarate + Thiamin diphosphate => 3-Carboxy-1-hydroxypropyl-ThPP. 2-Oxoglutarate + Thiamin diphosphate <=> 3-Carboxy-1-hydroxypropyl-ThPP + CO2 (R00621, EC 1.2.4.2). Catalysed by 2-oxoglutarate dehydrogenase E1 component: KZJ38_09400.
3-Carboxy-1-hydroxypropyl-ThPP + Enzyme N6-(lipoyl)lysine <=> [Dihydrolipoyllysine-residue succinyltransferase] S-succinyldihydrolipoyllysine + Thiamin diphosphate (R03316, EC 1.2.4.2). Catalysed by 2-oxoglutarate dehydrogenase E1 component: KZJ38_09400.
[Dihydrolipoyllysine-residue succinyltransferase] S-glutaryldihydrolipoyllysine => Enzyme N6-(dihydrolipoyl)lysine + Glutaryl-CoA. Glutaryl-CoA + Enzyme N6-(dihydrolipoyl)lysine <=> CoA + [Dihydrolipoyllysine-residue succinyltransferase] S-glutaryldihydrolipoyllysine (R02571, EC 2.3.1.61). Catalysed by 2-oxoglutarate dehydrogenase E2 component (dihydrolipoamide succinyltransferase): odhB (KZJ38_09405).
[Dihydrolipoyllysine-residue succinyltransferase] S-succinyldihydrolipoyllysine => Succinyl-CoA + Enzyme N6-(dihydrolipoyl)lysine. Succinyl-CoA + Enzyme N6-(dihydrolipoyl)lysine <=> CoA + [Dihydrolipoyllysine-residue succinyltransferase] S-succinyldihydrolipoyllysine (R02570, EC 2.3.1.61). Catalysed by 2-oxoglutarate dehydrogenase E2 component (dihydrolipoamide succinyltransferase): odhB.

[Modules complete in this genome]
Glycine cleavage system (M00621)
Pyruvate oxidation, pyruvate => acetyl-CoA (M00307)
Lipoic acid biosynthesis, plants and bacteria, octanoyl-ACP => dihydrolipoyl-E2/H (M00881)
